Organism: Hordeum vulgare
Source: MapMan bin assignment (PLAZA 5.0)

Genes assigned to this bin (2):
- Horvu_MOREX_5H01G326300
- Horvu_MOREX_3H01G234900

MapMan bin: Cell wall organisation > cutin and suberin > cuticular lipid formation > omega-hydroxy fatty acyl dehydrogenase
Identifier: 21.9.1.4
Parent bin: Cell wall organisation > cutin and suberin > cuticular lipid formation
